Coenzyme F0 biosynthesis in Saccharothrix variisporea

Class: Cofactor biosynthesis. Proteins placed by automatic annotation (unreviewed entries).

Member: 5-amino-6-(D-ribitylamino)uracil--L-tyrosine 4-hydroxyphenyl transferase (EC 2.5.1.147); 7,8-didemethyl-8-hydroxy-5-deazariboflavin synthase (EC 4.3.1.32). Genes: DFJ66_5580 (A0A495XDE6)
  5-amino-6-(D-ribitylamino)uracil + L-tyrosine + S-adenosyl-L-methionine = 5-amino-5-(4-hydroxybenzyl)-6-(D-ribitylimino)-5,6-dihydrouracil + 2-iminoacetate + 5'-deoxyadenosine + L-methionine + H(+) [RHEA:55200]
  5-amino-5-(4-hydroxybenzyl)-6-(D-ribitylimino)-5,6-dihydrouracil + S-adenosyl-L-methionine = 7,8-didemethyl-8-hydroxy-5-deazariboflavin + 5'-deoxyadenosine + L-methionine + NH4(+) + H(+) [RHEA:55204]
